Pyridoxal 5'-phosphate salvage in Streptomyces inhibens

Class: Cofactor metabolism. Proteins placed by automatic annotation (unreviewed entries).

Sub-pathway: pyridoxal 5'-phosphate from pyridoxine 5'-phosphate
Step 1 of 1: pyridoxal 5'-phosphate synthase (EC 1.4.3.5). Genes: pdxH (DY245_19735, A0A371Q1Z2)
  pyridoxine 5'-phosphate + O2 = pyridoxal 5'-phosphate + H2O2 [RHEA:15149]
  pyridoxamine 5'-phosphate + O2 + H2O = pyridoxal 5'-phosphate + H2O2 + NH4(+) [RHEA:15817]
